Organism: Filobacillus milosensis. Proteins placed by automatic annotation (unreviewed entries).

Member: beta-ketoacyl-[acyl-carrier-protein] synthase III (EC 2.3.1.180); branched-chain beta-ketoacyl-[acyl-carrier-protein] synthase (EC 2.3.1.300). Genes: fabH (E3U55_06910, A0A4Y8INQ9)
  malonyl-[ACP] + acetyl-CoA + H(+) = 3-oxobutanoyl-[ACP] + CO2 + CoA [RHEA:12080]
  2-methylpropanoyl-CoA + malonyl-[ACP] + H(+) = 4-methyl-3-oxopentanoyl-[ACP] + CO2 + CoA [RHEA:42268]
  butanoyl-CoA + malonyl-[ACP] + H(+) = 3-oxohexanoyl-[ACP] + CO2 + CoA [RHEA:42248]
  hexanoyl-CoA + malonyl-[ACP] + H(+) = 3-oxooctanoyl-[ACP] + CO2 + CoA [RHEA:42256]
  3-methylbutanoyl-CoA + malonyl-[ACP] + H(+) = 5-methyl-3-oxohexanoyl-[ACP] + CO2 + CoA [RHEA:42272]
  propanoyl-CoA + malonyl-[ACP] + H(+) = 3-oxopentanoyl-[ACP] + CO2 + CoA [RHEA:42244]
  (2S)-2-methylbutanoyl-CoA + malonyl-[ACP] + H(+) = (4S)-4-methyl-3-oxohexanoyl-[ACP] + CO2 + CoA [RHEA:42276]
  heptanoyl-CoA + malonyl-[ACP] + H(+) = 3-oxononanoyl-[ACP] + CO2 + CoA [RHEA:42260]
  pentanoyl-CoA + malonyl-[ACP] + H(+) = 3-oxoheptanoyl-[ACP] + CO2 + CoA [RHEA:42252]
Member: 3-oxoacyl-[acyl-carrier-protein] reductase (EC 1.1.1.100). Genes: fabG (E3U55_05340, A0A4Y8INT6)
  a (3R)-hydroxyacyl-[ACP] + NADP(+) = a 3-oxoacyl-[ACP] + NADPH + H(+) [RHEA:17397]
Member: beta-ketoacyl-[acyl-carrier-protein] synthase I (EC 2.3.1.41); beta-ketoacyl-[acyl-carrier-protein] synthase II (EC 2.3.1.179). Genes: fabF (E3U55_06905, A0A4Y8ILA9)
  a fatty acyl-[ACP] + malonyl-[ACP] + H(+) = a 3-oxoacyl-[ACP] + holo-[ACP] + CO2 [RHEA:22836]
  (9Z)-hexadecenoyl-[ACP] + malonyl-[ACP] + H(+) = 3-oxo-(11Z)-octadecenoyl-[ACP] + holo-[ACP] + CO2 [RHEA:55040]
Other members. Genes: acpP (E3U55_05335, A0A4Y8IRL0), accB (E3U55_03230, A0A4Y8ISD7)

Pathway: fatty acid biosynthesis (lipid metabolism) in Filobacillus milosensis.
